Carbon fixation in photosynthetic organisms - Chlamydia gallinacea
KEGG pathway cgz00710
Organism: Chlamydia gallinacea (Prokaryotes > Bacteria > Chlamydiota > Chlamydia)
Derived from the reference map by orthology, which does not show that the pathway is active here.
Class: Metabolism > Energy metabolism

## Reductive pentose phosphate cycle (Calvin cycle) (module M00165, partly present)
(1) CO2 + D-Ribulose 1,5-bisphosphate => 3-Phospho-D-glycerate. Reaction R00024. No gene is listed for this step.
(2) 3-Phospho-D-glycerate => 3-Phospho-D-glyceroyl phosphate. ATP + 3-Phospho-D-glycerate <=> ADP + 3-Phospho-D-glyceroyl phosphate (R01512, EC 2.7.2.3). Catalysed by phosphoglycerate kinase: pgk (M787_002235).
(3) 3-Phospho-D-glyceroyl phosphate => D-Glyceraldehyde 3-phosphate. D-Glyceraldehyde 3-phosphate + Orthophosphate + NAD+ <=> 3-Phospho-D-glyceroyl phosphate + NADH + H+ (R01061, EC 1.2.1.12). Catalysed by glyceraldehyde 3-phosphate dehydrogenase (phosphorylating): M787_002500.
(4) D-Glyceraldehyde 3-phosphate <=> Glycerone phosphate (R01015, EC 5.3.1.1). Catalysed by triosephosphate isomerase (TIM): M787_003385.
(5) D-Glyceraldehyde 3-phosphate + Glycerone phosphate => D-Fructose 1,6-bisphosphate. D-Fructose 1,6-bisphosphate <=> Glycerone phosphate + D-Glyceraldehyde 3-phosphate (R01068, EC 4.1.2.13). Catalysed by fructose-bisphosphate aldolase, class I: M787_004255.
(6) D-Fructose 1,6-bisphosphate => D-Fructose 6-phosphate. Reaction R00762. No gene is listed for this step.
(7) D-Fructose 6-phosphate + D-Glyceraldehyde 3-phosphate <=> D-Erythrose 4-phosphate + D-Xylulose 5-phosphate (R01067, EC 2.2.1.1). Catalysed by transketolase: M787_001185.
(8) D-Erythrose 4-phosphate + Glycerone phosphate => Sedoheptulose 1,7-bisphosphate. Sedoheptulose 1,7-bisphosphate <=> Glycerone phosphate + D-Erythrose 4-phosphate (R01829, EC 4.1.2.13). Catalysed by fructose-bisphosphate aldolase, class I: M787_004255.
(9) From the product of step 7: D-Erythrose 4-phosphate + D-Fructose 6-phosphate => Sedoheptulose 7-phosphate + D-Glyceraldehyde 3-phosphate. Sedoheptulose 7-phosphate + D-Glyceraldehyde 3-phosphate <=> D-Erythrose 4-phosphate + D-Fructose 6-phosphate (R08575, EC 2.2.1.2). Catalysed by transaldolase: M787_000310.
(10) From the product of step 8: Sedoheptulose 1,7-bisphosphate => Sedoheptulose 7-phosphate. Reaction R01845. No gene is listed for this step.
(11) Sedoheptulose 7-phosphate + D-Glyceraldehyde 3-phosphate <=> D-Ribose 5-phosphate + D-Xylulose 5-phosphate (R01641, EC 2.2.1.1). Catalysed by transketolase: M787_001185.
(12) D-Ribose 5-phosphate => D-Ribulose 5-phosphate. Reaction R01056. No gene is listed for this step.
(13) From the product of step 11: D-Xylulose 5-phosphate => D-Ribulose 5-phosphate. D-Ribulose 5-phosphate <=> D-Xylulose 5-phosphate (R01529, EC 5.1.3.1). Catalysed by ribulose-phosphate 3-epimerase: M787_004500.
(14) D-Ribulose 5-phosphate => D-Ribulose 1,5-bisphosphate. Reaction R01523. No gene is listed for this step.

## Further reactions
* Oxaloacetate => (S)-Malate. (S)-Malate + NAD+ <=> Oxaloacetate + NADH + H+ (R00342, EC 1.1.1.37). Catalysed by malate dehydrogenase: M787_000520.

## Other genes on the map
* M787_000045: ribose 5-phosphate isomerase
